tRNA modification in Methanosarcina mazei Go1

Genome GCF_000007065.1 (Euryarchaeota); 36 of 67 orthologous groups present.

- DusA, tRNA-dihydrouridine synthase (COG0042; EC 1.3.1.91): MM_RS06965 (WP_011033289.1, 323 aa), MM_RS09590 (WP_048040760.1, 379 aa)
- MiaB, tRNA A37 methylthiotransferase MiaB (COG0621; EC 2.8.4.3): MM_RS11305 (WP_011034113.1, 435 aa)
- TsaC, tRNA A37 threonylcarbamoyladenosine synthetase subunit TsaC/SUA5/YrdC (COG0009; EC 2.7.7.87): MM_RS06455 (WP_011033197.1, 364 aa)
- TsaD, tRNA A37 threonylcarbamoyltransferase TsaD (COG0533; EC 2.3.1.234): MM_RS03150 (WP_011032553.1, 562 aa)
- Bud32, tRNA A37 threonylcarbamoyltransferase component Bud32 (COG3642): MM_RS01700 (WP_011032265.1, 316 aa), MM_RS03150 (WP_011032553.1, 562 aa)
- Pcc1, tRNA A37 threonylcarbamoyladenosine modification (KEOPS) complex,  Pcc1 subunit (COG2892): MM_RS13600 (WP_011034540.1, 82 aa)
- Trm11, tRNA G10 N-methylase Trm11 (COG1041; EC 2.1.1.214): MM_RS07720 (WP_011033442.1, 348 aa)
- MnmE, tRNA U34 5-carboxymethylaminomethyl modifying GTPase MnmE/TrmE (COG0486): MM_RS12260 (WP_015412493.1, 213 aa)
- QueC, 7-cyano-7-deazaguanine synthase (queuosine biosynthesis) (COG0603; EC 6.3.4.20): MM_RS03935 (WP_011032704.1, 231 aa)
- QueD, 6-pyruvoyl-tetrahydropterin synthase (COG0720; EC 4.1.2.50): MM_RS03950 (WP_011032707.1, 116 aa)
- QueE, 7-carboxy-7-deazaguanine synthase NrdG/QueE (COG0602; EC:4.3.99.3): MM_RS03945 (WP_011032706.1, 255 aa)
- QueG, Epoxyqueuosine reductase QueG (queuosine biosynthesis) (COG1600; EC 1.17.99.6): MM_RS05300 (WP_011032968.1, 247 aa), MM_RS17110 (WP_226987649.1, 290 aa)
- CCA1, tRNA nucleotidyltransferase (CCA-adding enzyme) (COG1746; EC 2.7.7.72): MM_RS02515 (WP_011032422.1, 454 aa)
- Cgi121, tRNA threonylcarbamoyladenosine modification (KEOPS) complex,  Cgi121 subunit (COG1617): MM_RS11290 (WP_011034110.1, 174 aa)
- Pus10, tRNA U54 and U55 pseudouridine synthase Pus10 (COG1258; EC 5.4.99.25): MM_RS13140 (WP_011034451.1, 431 aa)
- SEN2, tRNA splicing endonuclease subunit SEN34 (COG1676; EC 4.6.1.16): MM_RS02715 (WP_048042917.1, 350 aa)
- TadA, tRNA(Arg) A34 adenosine deaminase TadA (COG0590; EC 3.5.4.33): MM_RS14100 (WP_011034631.1, 161 aa), MM_RS15765 (WP_015412997.1, 193 aa), MM_RS16160 (WP_011035003.1, 206 aa)
- Tgt, Queuine/archaeosine tRNA-ribosyltransferase (COG0343; EC 2.4.2.29): MM_RS05740 (WP_011033050.1, 490 aa)
- Thg1, tRNA(His) 5'-end guanylyltransferase (COG4021; EC 2.7.7.79): MM_RS10180 (WP_011033896.1, 243 aa)
- TiaS, tRNA(Ile2) C34 agmatinyltransferase TiaS (COG1571; EC 6.3.4.22): MM_RS02390 (WP_306413857.1, 459 aa), MM_RS14465 (WP_011034698.1, 346 aa)
- TilS, tRNA(Ile)-lysidine synthase TilS/MesJ or tRNA-C32 2-thiocytidine synthase TtcA (COG0037; EC 6.3.4.19;EC 2.8.1.-): MM_RS03205 (WP_011032564.1, 345 aa), MM_RS14500 (WP_011034705.1, 302 aa)
- Trm5, tRNA-G37 N-methylase Trm5 (COG2520; EC 2.1.1.228): MM_RS09205 (WP_011033715.1, 336 aa), MM_RS16395 (WP_011035048.1, 343 aa), MM_RS17045 (WP_011035170.1, 282 aa)
- Trm7, tRNA-C32/G34 (ribose-2'-O)-methylase Trm7 (COG0293; EC 2.1.1.205): MM_RS11860 (WP_011034213.1, 268 aa)
- TrmA, tRNA/tmRNA/rRNA uracil-C5-methylase, TrmA/RlmC/RlmD family (COG2265; EC 2.1.1.35;EC 2.1.1.189;EC 2.1.1.190): MM_RS07675 (WP_015411857.1, 346 aa)
- TrmJ, tRNA-C32,U32 (ribose-2'-O)-methylase TrmJ or a related methyltransferase (COG0565; EC 2.1.1.200): MM_RS09530 (WP_015412120.1, 252 aa)
- Dcm, tRNA-C38 C5-methylase DNMT2/TRDMT1 (COG0270; EC 2.1.1.204): MM_RS01530 (WP_226987671.1, 324 aa)
- CmoB, tRNA-U34 carboxymethyltransferase CmoB (COG0500; EC 2.5.1.-): MM_RS04645 (WP_226987689.1, 249 aa), MM_RS13320 (WP_048041579.1, 396 aa)
- CmoM, tRNA-U34 5-carboxymethoxyuridine methylase CmoM (COG2227; EC:2.1.1.-): MM_RS08805 (WP_015412024.1, 246 aa), MM_RS11495 (WP_011034150.1, 195 aa), MM_RS12750 (WP_011034377.1, 287 aa), MM_RS17530 (WP_011034144.1, 1380 aa)
- TrmO, tRNA (Thr-GGU) A37 N6-methylase (COG1720; EC 2.1.1.-): MM_RS03820 (WP_048036319.1, 293 aa), MM_RS08290 (WP_011033548.1, 145 aa)
- TrmY, tRNA pseudouridine-54 N-methylase (COG1901; EC 2.1.1.257): MM_RS13135 (WP_011034450.1, 211 aa)
- Trm1, tRNA-G26 N,N-dimethylase Trm1 (COG1867; EC 2.1.1.216): MM_RS13105 (WP_011034445.1, 388 aa)
- TruA, tRNA-U38,U39,U40 pseudouridine synthase TruA (COG0101; EC 5.4.99.12): MM_RS07715 (WP_011033441.1, 269 aa)
- TruB, tRNA-U55 pseudouridine synthase TruB (COG0130; EC 5.4.99.25): MM_RS11150 (WP_011034085.1, 338 aa)
- TruD, tRNA(Glu) U13 pseudouridine synthase TruD (COG0585; EC 5.4.99.27): MM_RS00570 (WP_011032068.1, 438 aa)
- Tyw1, Wyosine [tRNA(Phe)-imidazoG37] synthetase (COG0731; EC 4.1.3.44): MM_RS06980 (WP_048041259.1, 341 aa), MM_RS07490 (WP_011033396.1, 326 aa)
- , Predicted subunit of tRNA(5-methylaminomethyl-2-thiouridylate) methyltransferase (COG2117): MM_RS04215 (WP_011032754.1, 200 aa)
Not found in this genome: MiaA (COG0324), MiaE (COG4445), TsaB (COG1214), TsaE (COG0802), TcdA (COG1179), TrmB (COG0220), TrmD (COG0336), MnmA (COG0482), MnmC (COG4121), MnmG (COG0445), PcnB (COG0617), QueA (COG0809), QueFC (COG0780), Gcd14 (COG2519), SelU (COG2603), SpoU (COG0566), Tan1 (COG1818), RluF (COG1187), TmcA (COG1444), TmcAL (COG1323), Trl1 (COG5324), Trm4 (COG0144), TrmFO (COG1206), TapT (COG1187), TrmK (COG2384), TrmL (COG0219), TrmN6 (COG4123), TrmR (COG4122), Trm10 (COG2419), Trm14 (COG0116), Tyw3 (COG1590)
